One subsystem of AGORA2 Streptococcus mitis SPAR10, a genome-scale metabolic model of Streptococcus mitis SPAR10, version 2.01: 8 reactions and 15 genes.

- ATP + L-fucose -> ADP + L-Fucose 1-phosphate + H+ in the cytosol. Fucokinase (EC 2.7.1.52), encoded by WP_004253780.1 or SPAR10_RS09830.
- D-Mannose 6-phosphate <-> D-Fructose 6-phosphate in the cytosol. Mannose-6-Phosphate Isomerase (EC 5.3.1.8), encoded by SPAR10_RS06935 or WP_004252351.1.
- H2O + NAD+ + Salicylaldehyde <-> 2 H+ + NADH + Salicylic acid, o-Hydroxybenzoic acid in the cytosol. salicylaldehyde:NAD+ oxidoreductase, encoded by WP_004253443.1 or SPAR10_RS09285.
- D-glucose <-> D-Fructose in the cytosol. xylose isomerase (EC 5.3.1.5), encoded by SPAR10_RS05350 or WP_004251578.1.
- ATP + D-Fructose -> ADP + D-Fructose 6-phosphate + H+ in the cytosol. Hexokinase (D-Fructose:ATP) (EC 2.7.1.1, 2.7.1.4), encoded by WP_004251357.1 or SPAR10_RS04770.
- ATP + D-Fructose -> ADP + D-Fructose 1-phosphate + H+ in the cytosol. Ketohexokinase (EC 2.7.1.3), encoded by SPAR10_RS08810.
- D-Fructose 1-phosphate <-> Dihydroxyacetone phosphate + D-Glyceraldehyde in the cytosol. D-Fructose 1-Phosphate D-Glyceraldehyde-3-Phosphate-Lyase (EC 4.1.2.13), encoded by SPAR10_RS07230.
- ATP + D-Glyceraldehyde -> ADP + Glyceraldehyde 3-phosphate + H+ in the cytosol. Triokinase (EC 2.7.1.28), encoded by SPAR10_RS05855 or WP_004253509.1 or SPAR10_RS09410.

Genes: SPAR10_RS07230, WP_004253780.1, SPAR10_RS09830, WP_004251357.1, SPAR10_RS04770, SPAR10_RS08810, SPAR10_RS06935, WP_004252351.1, WP_004253443.1, SPAR10_RS09285, SPAR10_RS05855, WP_004253509.1, SPAR10_RS09410, SPAR10_RS05350, WP_004251578.1

Subsystem: Fructose and mannose metabolism